# Lipid metabolism > lipid trafficking > fatty acid export protein (FAX)

Organism: Hordeum vulgare
Source: MapMan bin assignment (PLAZA 5.0)

Genes assigned to this bin (6):
Horvu_MOREX_2H01G307800, Horvu_MOREX_2H01G490800, Horvu_MOREX_3H01G494800, Horvu_MOREX_5H01G434200, Horvu_MOREX_7H01G218300, Horvu_MOREX_7H01G268200

Identifier: 5.8.3
Parent bin: Lipid metabolism > lipid trafficking
